Butanoate metabolism - Tepidiforma flava
KEGG pathway tfla00650
Organism: Tepidiforma flava (Prokaryotes > Bacteria > Chloroflexota > Tepidiforma)
Derived from the reference map by orthology, which does not show that the pathway is active here.
Class: Metabolism > Carbohydrate metabolism

Reactions:
Acetyl-CoA <=> Acetoacetyl-CoA. 2 Acetyl-CoA <=> CoA + Acetoacetyl-CoA (R00238, EC 2.3.1.9). Catalysed by acetyl-CoA C-acetyltransferase: O0235_05535, O0235_07385, O0235_14390.
Succinate <=> Fumarate. Quinone + Succinate <=> Hydroquinone + Fumarate (R02164, EC 1.3.5.1). Catalysed by succinate dehydrogenase flavoprotein subunit: sdhA (O0235_02155); succinate dehydrogenase iron-sulfur subunit: O0235_02160; succinate dehydrogenase cytochrome b subunit: O0235_02145.
Pyruvate => (S)-2-Acetolactate. (S)-2-Acetolactate + CO2 <=> 2 Pyruvate (R00226, EC 2.2.1.6). Catalysed by acetolactate synthase I/II/III large subunit: ilvB (O0235_11005), O0235_12435; acetolactate synthase I/III small subunit: ilvN (O0235_11010).
Pyruvate => Acetyl-CoA. 2 Reduced ferredoxin + Acetyl-CoA + CO2 + 2 H+ <=> 2 Oxidized ferredoxin + Pyruvate + CoA (R01196, EC 1.2.7.11). Catalysed by 2-oxoglutarate/2-oxoacid ferredoxin oxidoreductase subunit alpha: O0235_12830; 2-oxoglutarate/2-oxoacid ferredoxin oxidoreductase subunit beta: O0235_12835.
(S)-3-Hydroxybutanoyl-CoA <=> Acetoacetyl-CoA. (S)-3-Hydroxybutanoyl-CoA + NADP+ <=> Acetoacetyl-CoA + NADPH + H+ (R01976, EC 1.1.1.157). Catalysed by 3-hydroxybutyryl-CoA dehydrogenase: O0235_07540, O0235_13870.
(R)-3-Hydroxybutanoyl-CoA <=> Crotonoyl-CoA. (R)-3-Hydroxybutanoyl-CoA <=> Crotonoyl-CoA + H2O (R03027, EC 4.2.1.55). Catalysed by 3-hydroxybutyryl-CoA dehydratase: O0235_10345.
(R)-3-Hydroxybutanoyl-CoA <=> Poly-beta-hydroxybutyrate. n (R)-3-Hydroxybutanoyl-CoA <=> Poly-beta-hydroxybutyrate + n CoA (R04254, EC 2.3.1.304). Catalysed by poly[(R)-3-hydroxyalkanoate] polymerase subunit PhaC: O0235_01955, O0235_08230.
Vinylacetyl-CoA <=> Crotonoyl-CoA (R03031, EC 5.3.3.3). Catalysed by 4-hydroxybutyryl-CoA dehydratase / vinylacetyl-CoA-Delta-isomerase: O0235_14865.
4-Hydroxybutyryl-CoA <=> Crotonoyl-CoA. 4-Hydroxybutyryl-CoA <=> Crotonoyl-CoA + H2O (R10782, EC 4.2.1.120). Catalysed by 4-hydroxybutyryl-CoA dehydratase / vinylacetyl-CoA-Delta-isomerase: O0235_14865.
